A KEGG organism pathway
Organism: Arthrobacter oryzae (Prokaryotes > Bacteria > Actinomycetota > Arthrobacter)
Projected from a reference pathway through KEGG orthologs, so not all of it need apply to this organism.

[Reactions]
- UDP-glucose => UDP-glucuronate. UDP-glucose + H2O + 2 NAD+ <=> UDP-glucuronate + 2 NADH + 2 H+ (R00286, EC 1.1.1.22). Catalysed by UDPglucose 6-dehydrogenase: Q8Z05_13220.
- beta-D-Glucuronoside => D-Glucuronate. H2O + beta-D-Glucuronoside <=> D-Glucuronate + Alcohol (R01478, EC 3.2.1.31). Catalysed by beta-glucuronidase: uidA (Q8Z05_10500).
- L-Ribulose 5-phosphate <=> D-Xylulose 5-phosphate (R05850, EC 5.1.3.4). Catalysed by L-ribulose-5-phosphate 4-epimerase: Q8Z05_09155.
- D-Glucuronolactone <=> D-Glucarate. D-Glucuronolactone + NAD+ + 2 H2O <=> D-Glucarate + NADH + H+ (R02957, EC 1.2.1.3). Catalysed by aldehyde dehydrogenase (NAD+): Q8Z05_04880, Q8Z05_19955, Q8Z05_17815.
- D-Glucarate <=> 5-Dehydro-4-deoxy-D-glucarate. D-Glucarate <=> 5-Dehydro-4-deoxy-D-glucarate + H2O (R02752, EC 4.2.1.40). Catalysed by glucarate dehydratase: Q8Z05_08135, Q8Z05_08180.
- 5-Dehydro-4-deoxy-D-glucarate <=> 2,5-Dioxopentanoate. 5-Dehydro-4-deoxy-D-glucarate <=> 2,5-Dioxopentanoate + H2O + CO2 (R02279, EC 4.2.1.41). Catalysed by 5-dehydro-4-deoxyglucarate dehydratase: Q8Z05_03640, kdgD (Q8Z05_08190).
- 2,5-Dioxopentanoate <=> 2-Oxoglutarate. 2,5-Dioxopentanoate + NADP+ + H2O <=> 2-Oxoglutarate + NADPH + H+ (R00264, EC 1.2.1.26, 1.2.1.3). Catalysed by aldehyde dehydrogenase (NAD+): Q8Z05_04880, Q8Z05_19955, Q8Z05_17815; 2,5-dioxopentanoate dehydrogenase: Q8Z05_08185.
- D-Glucarate <=> 2-Dehydro-3-deoxy-D-glucarate. D-Glucarate <=> 2-Dehydro-3-deoxy-D-glucarate + H2O (R08056, EC 4.2.1.40). Catalysed by glucarate dehydratase: Q8Z05_08135, Q8Z05_08180.
- D-Galactarate <=> 5-Dehydro-4-deoxy-D-glucarate. D-Galactarate <=> 5-Dehydro-4-deoxy-D-glucarate + H2O (R05608, EC 4.2.1.42). Catalysed by L-talarate/galactarate dehydratase: Q8Z05_08150.

Name of this pathway: Ascorbate and aldarate metabolism - Arthrobacter oryzae
KEGG pathway aod00053
Class: Metabolism > Carbohydrate metabolism
